Polypeptide chain elongation in Smittium simulii

Class: Protein biosynthesis. Proteins placed by automatic annotation (unreviewed entries).

Other members. Genes: MEF1 (BB561_001215, A0A2T9YVL2)
